Organism: Capnocytophaga canimorsus Cc5, genome GCF_000220625.1 (Bacteroidota); 2 of 7 orthologous groups of one pathway present.

- NrdD, Anaerobic ribonucleoside-triphosphate reductase (COG1328; EC 1.1.98.6): CCAN_RS07945 (WP_013997781.1, 596 aa)
  a ribonucleoside 5'-triphosphate + formate + H(+) = a 2'-deoxyribonucleoside 5'-triphosphate + CO2 + H2O
- Dut, dUTP pyrophosphatase (dUTPase) (COG0756; EC 3.6.1.23): CCAN_RS08075 (WP_041913637.1, 144 aa)
  dUTP + H2O = dUMP + diphosphate + H(+)
Not found in this genome: Dcd (COG0717), Dut2 (COG4508), ThyA (COG0207), ThyX (COG1351), Tmk (COG0125)

Pathway or system: Thymidylate biosynthesis.
